Organism: Malus domestica
Source: MapMan bin assignment (PLAZA 5.0)

LRR-domain (11):
MD16G1198100, MD17G1236200, MD05G1294100, MD08G1135200, MD10G1272200, MD05G1073600, MD15G1188400, MD10G1087900, MD10G1272100, MD04G1000500, MD15G1114000

Glycosylation (7):
MD06G1008500, MD08G1032600, MD10G1080700, MD04G1152900, MD15G1029300, MD09G1018400, MD17G1018800

MapMan bin: Cell wall organisation > cell wall proteins > hydroxyproline-rich glycoprotein activities > extensin activities
Identifier: 21.4.1.3
Parent bin: Cell wall organisation > cell wall proteins > hydroxyproline-rich glycoprotein activities
Child terms with annotated genes: Cell wall organisation > cell wall proteins > hydroxyproline-rich glycoprotein activities > extensin activities > LRR-domain extensin (11); Cell wall organisation > cell wall proteins > hydroxyproline-rich glycoprotein activities > extensin activities > extensin glycosylation (7)
